# PITHD1
Organism: Homo sapiens
Evidence: text mining, prediction, high-throughput screens or automatic expansion of pathway diagrams; not curated as such by hand
Identifier: Q9GZP4
Protein name: PITH domain-containing protein 1

Text-mined or predicted regulation:
- E2F4 (Transcription factor E2F4) regulates transcription of PITHD1 [PAZAR, DoRothEA confidence D; PMID 21247883]
- Transcription factors without a cited paper, each regulates transcription of PITHD1: CEBPA, CTCF, EGR1, ETS1, FOS, FOXP1, HNF4A [PAZAR, DoRothEA confidence D]; GATA1, TAL1 [ENCODE-proximal]